MapMan bin: RNA processing > RNA modification > tRNA methylation > tRNA guanosine-methyltransferase (TRM10)
Species: Oropetium thomaeum
Database: MapMan bin assignment (PLAZA 5.0)
Identifier: 16.5.7.11
Parent bin: RNA processing > RNA modification > tRNA methylation

Genes assigned to this bin (1):
- Ot_Chr1_g19184
